L-histidine degradation into L-glutamate in Spartinivicinus marinus

Class: Amino-acid degradation. Proteins placed by automatic annotation (unreviewed entries).

Sub-pathway: N-formimidoyl-L-glutamate from L-histidine
Step 1 of 3: histidine ammonia-lyase (EC 4.3.1.3). Genes: hutH (H0A36_20065, A0A853IKT6)
  L-histidine = trans-urocanate + NH4(+) [RHEA:21232]
Step 2 of 3: urocanate hydratase (EC 4.2.1.49). Genes: hutU (H0A36_20060, A0A853IGP5)
  4-imidazolone-5-propanoate = trans-urocanate + H2O [RHEA:13101]
Step 3 of 3: imidazolonepropionase (EC 3.5.2.7). Genes: hutI (H0A36_20050, A0A853I4M4)
  4-imidazolone-5-propanoate + H2O = N-formimidoyl-L-glutamate [RHEA:23660]

Sub-pathway: L-glutamate from N-formimidoyl-L-glutamate (hydrolase route)
Step 1 of 1: formimidoylglutamase (EC 3.5.3.8). Genes: hutG (H0A36_20055, A0A853IE34)
  N-formimidoyl-L-glutamate + H2O = formamide + L-glutamate [RHEA:22492]
